Organism: Arabidopsis thaliana
Source: MapMan bin assignment (Mercator4 X4, Ensembl Plants 39)

Cystathionine gamma-synthase (1):
- AT1G33320 (Pyridoxal phosphate (PLP)-dependent transferases superfamily protein)

Cystathionine beta-lyase (1):
CBL

MapMan bin: Amino acid metabolism > biosynthesis > aspartate family > aspartate-derived amino acids > methionine > transsulfuration pathway
Identifier: 4.1.2.2.6.1
Parent bin: Amino acid metabolism > biosynthesis > aspartate family > aspartate-derived amino acids > methionine
Child terms with annotated genes: Amino acid metabolism > biosynthesis > aspartate family > aspartate-derived amino acids > methionine > transsulfuration pathway > cystathionine gamma-synthase (1); Amino acid metabolism > biosynthesis > aspartate family > aspartate-derived amino acids > methionine > transsulfuration pathway > cystathionine beta-lyase (1)
